Unassigned in Lachnospiraceae bacterium 2 1 58FAA
Subsystem of AGORA2 Lachnospiraceae bacterium 2 1 58FAA, a genome-scale metabolic model of Lachnospiraceae bacterium 2 1 58FAA, version 2.01. It holds 3 reactions and 3 genes.
Reactions are grouped by the subsystem they have in other AGORA2 strains.

reaction | equation | compartment | EC | gene rule | PMID
OAADC: Oxaloacetate Decarboxylase | H+ + Oxaloacetate => CO2 + Pyruvate | cytoplasm | 1.1.1.38, 1.1.1.40, 4.1.1.-, 4.1.1.3 | HMPREF0991_RS07345 or HMPREF0991_RS07340 | -
r0422: Isocitrate:NADP+ Oxidoreductase (Decarboxylating) Ec:1.1.1.42 | Isocitrate + NADP+ <=> oxalatosuccinate(3-) + H+ + NADPH | cytoplasm | 1.1.1.42 | HMPREF0991_RS00540 | -
r0082: Oxalosuccinate:NADP+ Oxidoreductase (Decarboxylating) Ec:1.1.1.42 | oxalatosuccinate(3-) + H+ => 2-Oxoglutarate + CO2 | cytoplasm | 1.1.1.42 | HMPREF0991_RS00540 | -